Organism: Candidatus Uabimicrobium amorphum SRT547, genome GCF_009002475.1 (Planctomycetota); 21 of 21 orthologous groups of one pathway present.

- RpsA, Ribosomal protein S1 (COG0539): UABAM_RS00375 (WP_261343949.1, 588 aa)
- RpsB, Ribosomal protein S2 (COG0052): UABAM_RS19280 (WP_151969635.1, 299 aa)
- RpsC, Ribosomal protein S3 (COG0092): UABAM_RS19535 (WP_151969679.1, 246 aa)
- RpsD, Ribosomal protein S4 or related protein (COG0522): UABAM_RS19630 (WP_151969698.1, 205 aa)
- RpsE, Ribosomal protein S5 (COG0098): UABAM_RS19590 (WP_151969690.1, 170 aa)
- RpsF, Ribosomal protein S6 (COG0360): UABAM_RS00850 (WP_151966098.1, 120 aa)
- RpsG, Ribosomal protein S7 (COG0049): UABAM_RS19495 (WP_151969671.1, 172 aa)
- RpsH, Ribosomal protein S8 (COG0096): UABAM_RS19575 (WP_151969687.1, 131 aa)
- RpsI, Ribosomal protein S9 (COG0103): UABAM_RS20235 (WP_151969812.1, 131 aa)
- RpsJ, Ribosomal protein S10 (COG0051): UABAM_RS19505 (WP_151969673.1, 103 aa)
- RpsK, Ribosomal protein S11 (COG0100): UABAM_RS19625 (WP_151969697.1, 126 aa)
- RpsL, Ribosomal protein S12 (COG0048): UABAM_RS19490 (WP_151969670.1, 124 aa)
- RpsM, Ribosomal protein S13 (COG0099): UABAM_RS19620 (WP_151969696.1, 125 aa)
- RpsN, Ribosomal protein S14 (COG0199): UABAM_RS19570 (WP_151969686.1, 64 aa)
- RpsO, Ribosomal protein S15P/S13E (COG0184): UABAM_RS15795 (WP_151968974.1, 89 aa)
- RpsP, Ribosomal protein S16 (COG0228): UABAM_RS30415 (WP_151971750.1, 110 aa)
- RpsQ, Ribosomal protein S17 (COG0186): UABAM_RS19550 (WP_151969682.1, 88 aa)
- RpsR, Ribosomal protein S18 (COG0238): UABAM_RS11535 (WP_151968157.1, 74 aa)
- RpsS, Ribosomal protein S19 (COG0185): UABAM_RS19525 (WP_151969677.1, 91 aa)
- RpsT, Ribosomal protein S20 (COG0268): UABAM_RS01530 (WP_151966226.1, 90 aa)
- RpsU, Ribosomal protein S21 (COG0828): UABAM_RS01655 (WP_151966251.1, 72 aa)

Pathway or system: Ribosome 30S subunit.
